Xylan degradation in Phenylobacterium deserti

Class: Glycan degradation. Proteins placed by automatic annotation (unreviewed entries).

Other members. Genes: DJ018_16995 (A0A328A8R0)
